Organism: Kangiella sediminilitoris. Proteins placed by automatic annotation (unreviewed entries).

Sub-pathway: L-threonine from L-aspartate
Step 1 of 5: aspartate kinase (EC 2.7.2.4). Genes: KS2013_445 (A0A1B3B8N8)
  L-aspartate + ATP = 4-phospho-L-aspartate + ADP [RHEA:23776]
Step 1 of 5: aspartate kinase (EC 2.7.2.4); homoserine dehydrogenase (EC 1.1.1.3). Genes: KS2013_1338 (A0A1B3BB83)
  L-aspartate + ATP = 4-phospho-L-aspartate + ADP [RHEA:23776]
  L-homoserine + NAD(+) = L-aspartate 4-semialdehyde + NADH + H(+) [RHEA:15757]
  L-homoserine + NADP(+) = L-aspartate 4-semialdehyde + NADPH + H(+) [RHEA:15761]
Step 2 of 5: aspartate-semialdehyde dehydrogenase (EC 1.2.1.11). Genes: asd (KS2013_1005, A0A1B3BAG6)
  L-aspartate 4-semialdehyde + phosphate + NADP(+) = 4-phospho-L-aspartate + NADPH + H(+) [RHEA:24284]

Not placed at a step:
Other members. Genes: KS2013_1575 (A0A1B3BBW6)

Pathway: L-threonine biosynthesis (amino-acid biosynthesis) in Kangiella sediminilitoris.
